Pathway: Arginine biosynthesis - Lysinibacillus macroides
KEGG pathway lmac00220
Organism: Lysinibacillus macroides (Prokaryotes > Bacteria > Bacilli > Lysinibacillus)
Genes are placed on KEGG's reference pathway by orthology. The organism may not use every step.
Class: Metabolism > Amino acid metabolism

## Ornithine biosynthesis, glutamate => ornithine (module M00028, complete in this genome)
1) L-Glutamate => N-Acetyl-L-glutamate. Acetyl-CoA + L-Glutamate <=> CoA + N-Acetyl-L-glutamate (R00259, EC 2.3.1.1). Catalysed by glutamate N-acetyltransferase / amino-acid N-acetyltransferase: argJ (I6G82_02335).
2) N-Acetyl-L-glutamate => N-Acetyl-L-glutamate 5-phosphate. ATP + N-Acetyl-L-glutamate <=> ADP + N-Acetyl-L-glutamate 5-phosphate (R02649, EC 2.7.2.8). Catalysed by acetylglutamate kinase: argB (I6G82_02340).
3) N-Acetyl-L-glutamate 5-phosphate => N-Acetyl-L-glutamate 5-semialdehyde. N-Acetyl-L-glutamate 5-semialdehyde + Orthophosphate + NADP+ <=> N-Acetyl-L-glutamate 5-phosphate + NADPH + H+ (R03443, EC 1.2.1.38). Catalysed by N-acetyl-gamma-glutamyl-phosphate reductase: I6G82_02330.
4) N-Acetyl-L-glutamate 5-semialdehyde => N-Acetylornithine. N-Acetylornithine + 2-Oxoglutarate <=> N-Acetyl-L-glutamate 5-semialdehyde + L-Glutamate (R02283, EC 2.6.1.11). Catalysed by acetylornithine/N-succinyldiaminopimelate aminotransferase: I6G82_02345, I6G82_23055.
5) N-Acetylornithine => L-Ornithine. N-Acetylornithine + H2O <=> Acetate + L-Ornithine (R00669, EC 3.5.1.16). Catalysed by acetylornithine deacetylase: I6G82_09220. Alternatively: N-Acetylornithine + L-Glutamate <=> L-Ornithine + N-Acetyl-L-glutamate (R02282, EC 2.3.1.35). Catalysed by glutamate N-acetyltransferase / amino-acid N-acetyltransferase: argJ.

## Arginine biosynthesis, ornithine => arginine (module M00844, complete in this genome)
1) Carbamoyl phosphate + L-Ornithine => L-Citrulline. Carbamoyl phosphate + L-Ornithine <=> Orthophosphate + L-Citrulline (R01398, EC 2.1.3.3). Catalysed by ornithine carbamoyltransferase: argF (I6G82_03280).
2) L-Citrulline + L-Aspartate => N-(L-Arginino)succinate. ATP + L-Citrulline + L-Aspartate <=> AMP + Diphosphate + N-(L-Arginino)succinate (R01954, EC 6.3.4.5). Catalysed by argininosuccinate synthase: I6G82_06065.
3) N-(L-Arginino)succinate => L-Arginine + Fumarate. N-(L-Arginino)succinate <=> Fumarate + L-Arginine (R01086, EC 4.3.2.1). Catalysed by argininosuccinate lyase: argH (I6G82_06070), argH (I6G82_17885).

## Ornithine-ammonia cycle (module M00978, partly present)
1) Ammonia => L-Glutamine. ATP + L-Glutamate + Ammonia <=> ADP + Orthophosphate + L-Glutamine (R00253, EC 6.3.1.2). Catalysed by glutamine synthetase: glnA (I6G82_12100), glnA (I6G82_12700).
2) L-Glutamine => Carbamoyl phosphate. 2 ATP + L-Glutamine + HCO3- + H2O <=> 2 ADP + Orthophosphate + L-Glutamate + Carbamoyl phosphate (R00575, EC 6.3.5.5). Catalysed by carbamoyl-phosphate synthase large subunit: carB (I6G82_13720), I6G82_15305; carbamoyl-phosphate synthase small subunit: carA (I6G82_13725).
3) Carbamoyl phosphate => L-Citrulline. Reaction R01398 (argF), as in step 1 of module M00844.
4) L-Citrulline => N-(L-Arginino)succinate. Reaction R01954 (I6G82_06065), as in step 2 of module M00844.
5) N-(L-Arginino)succinate => L-Arginine. Reaction R01086 (argH), as in step 3 of module M00844.
6) L-Arginine => CO2 + Ammonia. Reaction R13308. No gene is listed for this step.

## Further reactions
N-Acetyl-L-citrulline => L-Citrulline. N-Acetyl-L-citrulline + H2O <=> Acetate + L-Citrulline (R09107, EC 3.5.1.16). Catalysed by acetylornithine deacetylase: I6G82_09220.
L-Arginine => L-Ornithine + Urea. L-Arginine + H2O <=> L-Ornithine + Urea (R00551, EC 3.5.3.1). Catalysed by arginase: rocF (I6G82_20110).
L-Glutamate <=> Ammonia. L-Glutamate + NAD+ + H2O <=> 2-Oxoglutarate + Ammonia + NADH + H+ (R00243, EC 1.4.1.2). Catalysed by glutamate dehydrogenase: I6G82_01430.
L-Glutamate <=> Ammonia. L-Glutamate + NADP+ + H2O <=> 2-Oxoglutarate + Ammonia + NADPH + H+ (R00248, EC 1.4.1.4). Catalysed by glutamate dehydrogenase (NADP+): gdhA (I6G82_10335).
L-Arginine <=> L-Citrulline. 2 L-Arginine + 3 Reduced flavodoxin + 4 Oxygen <=> 2 L-Citrulline + 2 Nitric oxide + 3 Oxidized flavodoxin + 4 H2O (R11711, EC 1.14.14.47). Catalysed by nitric-oxide synthase, bacterial: I6G82_17165.
L-Glutamine => Ammonia. L-Glutamine + H2O <=> L-Glutamate + Ammonia (R00256, EC 3.5.1.2, 6.3.5.5). Catalysed by glutaminase: I6G82_20650; carbamoyl-phosphate synthase large subunit: carB, I6G82_15305; carbamoyl-phosphate synthase small subunit: carA; phosphoribosylformylglycinamidine synthase subunit PurQ / glutaminase: purQ (I6G82_22415).
2-Oxoglutarate => L-Glutamate. L-Aspartate + 2-Oxoglutarate <=> Oxaloacetate + L-Glutamate (R00355, EC 2.6.1.1). Catalysed by aspartate aminotransferase: I6G82_10580, I6G82_17310.

## Modules complete in this genome
Ornithine biosynthesis, glutamate => ornithine (M00028)
Arginine biosynthesis, ornithine => arginine (M00844)
